# RNA polymerase - Floricoccus penangensis
KEGG pathway fpen03020
Organism: Floricoccus penangensis (Prokaryotes > Bacteria > Bacilli > Floricoccus)
Projected from a reference pathway through KEGG orthologs, so not all of it need apply to this organism.
Only part of this genome's gene assignments is listed here.
Class: Genetic Information Processing > Transcription

Genes:
- rpoB (KIW23_00940): DNA-directed RNA polymerase subunit beta [K03043; EC 2.7.7.6]
- rpoC (KIW23_00945): DNA-directed RNA polymerase subunit beta' [K03046; EC 2.7.7.6]
- rpoE (KIW23_06945): DNA-directed RNA polymerase subunit delta [K03048]
- rpoZ (KIW23_07600): DNA-directed RNA polymerase subunit omega [K03060; EC 2.7.7.6]
